Organism: Cucumis sativus L.
Source: MapMan bin assignment (PLAZA 5.0)

Genes assigned to this bin (1):
- CsaV3_2G024420

MapMan bin: Cellular respiration > oxidative phosphorylation > NADH dehydrogenase complex > assembly > assembly factor (CIAF1)
Identifier: 2.4.1.5.1
Parent bin: Cellular respiration > oxidative phosphorylation > NADH dehydrogenase complex > assembly
